L-cysteine biosynthesis in Pseudaquabacterium pictum

Class: Amino-acid biosynthesis. Proteins placed by automatic annotation (unreviewed entries).

Sub-pathway: L-cysteine from L-serine
Step 2 of 2: cysteine synthase (EC 2.5.1.47). Genes: cysM (AQPW35_02170, A0A480AJE8), cysK (AQPW35_31820, A0A480ARQ5)
  O-acetyl-L-serine + hydrogen sulfide = L-cysteine + acetate [RHEA:14829]
